GMP biosynthesis in Fusarium sporotrichioides

Class: Purine metabolism. Proteins placed by automatic annotation (unreviewed entries).

Sub-pathway: GMP from XMP (L-Gln route)
Step 1 of 1: GMP synthase (glutamine-hydrolyzing) (EC 6.3.5.2). Genes: FSPOR_7729 (A0A395RXD3)
  XMP + L-glutamine + ATP + H2O = GMP + L-glutamate + AMP + diphosphate + 2 H(+) [RHEA:11680]
